UMP biosynthesis via salvage pathway in Kribbella kalugense

Class: Pyrimidine metabolism. Proteins placed by automatic annotation (unreviewed entries).

Sub-pathway: UMP from uracil
Step 1 of 1: uracil phosphoribosyltransferase (EC 2.4.2.9). Genes: upp (EV650_5111, A0A4R7ZL68)
  UMP + diphosphate = 5-phospho-alpha-D-ribose 1-diphosphate + uracil [RHEA:13017]
